Pathway: Sulfur relay system - Oncorhynchus nerka (sockeye salmon)
KEGG pathway one04122
Organism: Oncorhynchus nerka (sockeye salmon) (Eukaryotes > Animals > Fishes > other Teleostei)
Derived from the reference map by orthology, which does not show that the pathway is active here.
Class: Genetic Information Processing > Folding, sorting and degradation

[Interactions and regulation (reference wiring, genes placed by orthology)]
  Key: -> activation, -| inhibition, => induced expression, =| repressed expression, --- binding, -+- dissociation, ..> indirect effect, -/- lost interaction, ... state change.
  nfs1 -> 115109845 [TST]/115109846 [TST]
  115109845 [TST]/115109846 [TST] -> mocs3
  ctu1 -> 115113570 [CTU2]
  nfs1 -> mocs3
  urm1 -> mocs3
  115127209 [MOCS2B] --- mocs3; 115127220 [MOCS2A]

[Genes]
  115109845: 3-mercaptopyruvate sulfurtransferase-like [K01011; EC 2.8.1.1, 2.8.1.2]
  115109846: 3-mercaptopyruvate sulfurtransferase-like [K01011; EC 2.8.1.1, 2.8.1.2]
  115127209: molybdopterin synthase catalytic subunit-like [K03635; EC 2.8.1.12]
  nfs1 (115135104): cysteine desulfurase, mitochondrial isoform X1 [K04487; EC 2.8.1.7]
  mocs3 (115146326): adenylyltransferase and sulfurtransferase MOCS3 isoform X1 [K11996; EC 2.7.7.80, 2.8.1.11]
  urm1 (115127503): ubiquitin related modifier 1 [K12161]
  ctu1 (115139931): cytoplasmic tRNA 2-thiolation protein 1 [K14168; EC 2.7.7.-]
  115113570: cytoplasmic tRNA 2-thiolation protein 2-like [K14169]
  115127220: molybdopterin synthase sulfur carrier subunit [K21232]
